Organism: Microbulbifer rhizosphaerae. Proteins placed by automatic annotation (unreviewed entries).

Sub-pathway: 7,8-diaminononanoate from 8-amino-7-oxononanoate (SAM route)
Step 1 of 1: adenosylmethionine--8-amino-7-oxononanoate transaminase (EC 2.6.1.62). Genes: bioA (FHS09_002688, A0A7W4WCR7)
  (8S)-8-amino-7-oxononanoate + S-adenosyl-L-methionine = S-adenosyl-4-methylsulfanyl-2-oxobutanoate + (7R,8S)-7,8-diammoniononanoate [RHEA:16861]

Sub-pathway: biotin from 7,8-diaminononanoate
Step 1 of 2: dethiobiotin synthase (EC 6.3.3.3). Genes: bioD (FHS09_003473, A0A7W4ZBQ0)
  (7R,8S)-7,8-diammoniononanoate + CO2 + ATP = (4R,5S)-dethiobiotin + ADP + phosphate + 3 H(+) [RHEA:15805]
Step 2 of 2: biotin synthase (EC 2.8.1.6). Genes: bioB (FHS09_003477, A0A7W4WE77)
  (4R,5S)-dethiobiotin + (sulfur carrier)-SH + 2 reduced [2Fe-2S]-[ferredoxin] + 2 S-adenosyl-L-methionine = (sulfur carrier)-H + biotin + 2 5'-deoxyadenosine + 2 L-methionine + 2 oxidized [2Fe-2S]-[ferredoxin] [RHEA:22060]

Not placed at a step:
Member: malonyl-[acyl-carrier protein] O-methyltransferase (EC 2.1.1.197). Genes: bioC (FHS09_003475, A0A7W4WEA7)
  malonyl-[ACP] + S-adenosyl-L-methionine = malonyl-[ACP] methyl ester + S-adenosyl-L-homocysteine [RHEA:17105]
Member: 8-amino-7-oxononanoate synthase (EC 2.3.1.47). Genes: bioF (FHS09_003476, A0A7W4WE82)
  6-carboxyhexanoyl-[ACP] + L-alanine + H(+) = (8S)-8-amino-7-oxononanoate + holo-[ACP] + CO2 [RHEA:42288]

Pathway: biotin biosynthesis (cofactor biosynthesis) in Microbulbifer rhizosphaerae.
